Multi-process regulation > Programmed Cell Death (PCD) system > PCD regulatory factor (PDCD5)
Marchantia polymorpha, MapMan bin assignment (PLAZA 5.0)

Identifier: 27.2.8
Parent bin: Multi-process regulation > Programmed Cell Death (PCD) system

Genes assigned to this bin (1):
- Mapoly0080s0013
